Tryptophan metabolism - Pseudooceanicola spongiae
KEGG pathway pshq00380
Organism: Pseudooceanicola spongiae (Prokaryotes > Bacteria > Alphaproteobacteria > Pseudooceanicola)
The steps and any description are KEGG's general ones. This genome's genes are matched to them by orthology.
Class: Metabolism > Amino acid metabolism

Reactions:
  L-Formylkynurenine => L-Kynurenine. L-Formylkynurenine + H2O <=> Formate + L-Kynurenine (R01959, EC 3.5.1.9). Catalysed by arylformamidase: F3W81_10845.
  3-Hydroxy-L-kynurenine => 3-Hydroxyanthranilate. 3-Hydroxy-L-kynurenine + H2O <=> 3-Hydroxyanthranilate + L-Alanine (R02668, EC 3.7.1.3). Catalysed by kynureninase: F3W81_04555.
  5-Hydroxy-L-tryptophan => Serotonin. 5-Hydroxy-L-tryptophan <=> Serotonin + CO2 (R02701, EC 4.1.1.28). Catalysed by aromatic-L-amino-acid/L-tryptophan decarboxylase: F3W81_10910.
  L-Tryptophan => Tryptamine. L-Tryptophan <=> Tryptamine + CO2 (R00685, EC 4.1.1.105, 4.1.1.28). Catalysed by aromatic-L-amino-acid/L-tryptophan decarboxylase: F3W81_10910.
  3-Hydroxyanthranilate => Cinnavalininate. 2 3-Hydroxyanthranilate + 4 Oxygen <=> Cinnavalininate + 2 Superoxide + 2 Hydrogen peroxide + 2 H+ (R02670, EC 1.11.1.6). Catalysed by catalase: F3W81_03415.
  Indole-3-acetaldehyde => Indole-3-acetate. Indole-3-acetaldehyde + NAD+ + H2O <=> Indole-3-acetate + NADH + H+ (R02678, EC 1.2.1.3). Catalysed by aldehyde dehydrogenase (NAD+): F3W81_11150, F3W81_13415, F3W81_15880, F3W81_16195, F3W81_18745.
  (Indol-3-yl)acetamide => Indole-3-acetate. (Indol-3-yl)acetamide + H2O <=> Indole-3-acetate + Ammonia (R03096, EC 3.5.1.4). Catalysed by amidase: F3W81_00945.
  L-Formylkynurenine => Formylanthranilate. L-Formylkynurenine + H2O <=> Formylanthranilate + L-Alanine (R03936, EC 3.7.1.3). Catalysed by kynureninase: F3W81_04555.
  Formylanthranilate => Anthranilate. Formylanthranilate + H2O <=> Formate + Anthranilate (R00988, EC 3.5.1.9). Catalysed by arylformamidase: F3W81_10845.
  L-Kynurenine => Anthranilate. L-Kynurenine + H2O <=> Anthranilate + L-Alanine (R00987, EC 3.7.1.3). Catalysed by kynureninase: F3W81_04555.
  2-Oxoadipate => Glutaryl-CoA. 2-Oxoadipate + CoA + NAD+ <=> Glutaryl-CoA + CO2 + NADH + H+ (R01933, EC 1.2.1.-). Catalysed by dihydrolipoyl dehydrogenase: lpdA (F3W81_02700), lpdA (F3W81_20220); 2-oxoglutarate dehydrogenase E2 component (dihydrolipoamide succinyltransferase): odhB (F3W81_20240).
  Glutaryl-CoA => Crotonoyl-CoA. Glutaryl-CoA + Electron-transferring flavoprotein <=> Crotonoyl-CoA + Reduced electron-transferring flavoprotein + CO2 (R02488, EC 1.3.8.6). Catalysed by glutaryl-CoA dehydrogenase: F3W81_17430.
  Crotonoyl-CoA => (S)-3-Hydroxybutanoyl-CoA. (S)-3-Hydroxybutanoyl-CoA <=> Crotonoyl-CoA + H2O (R03026, EC 4.2.1.17). Catalysed by 3-hydroxyacyl-CoA dehydrogenase / enoyl-CoA hydratase / 3-hydroxybutyryl-CoA epimerase: F3W81_00790.
  (S)-3-Hydroxybutanoyl-CoA => Acetoacetyl-CoA. (S)-3-Hydroxybutanoyl-CoA + NAD+ <=> Acetoacetyl-CoA + NADH + H+ (R01975, EC 1.1.1.35). Catalysed by 3-hydroxyacyl-CoA dehydrogenase / enoyl-CoA hydratase / 3-hydroxybutyryl-CoA epimerase: F3W81_00790.
  Acetoacetyl-CoA => Acetyl-CoA. 2 Acetyl-CoA <=> CoA + Acetoacetyl-CoA (R00238, EC 2.3.1.9). Catalysed by acetyl-CoA C-acetyltransferase: F3W81_00800, F3W81_13555, F3W81_15925, F3W81_16165, F3W81_20140.
  5-Hydroxy-N-formylkynurenine => 5-Hydroxykynurenine. 5-Hydroxy-N-formylkynurenine + H2O <=> 5-Hydroxykynurenine + Formate (R04911, EC 3.5.1.9). Catalysed by arylformamidase: F3W81_10845.
  5-Hydroxykynurenine => 5-Hydroxykynurenamine. 5-Hydroxykynurenamine + CO2 <=> 5-Hydroxykynurenine (R04909, EC 4.1.1.28). Catalysed by aromatic-L-amino-acid/L-tryptophan decarboxylase: F3W81_10910.
  5-Hydroxyindoleacetaldehyde => 5-Hydroxyindoleacetate. 5-Hydroxyindoleacetaldehyde + NAD+ + H2O <=> 5-Hydroxyindoleacetate + H+ + NADH (R04903, EC 1.2.1.3). Catalysed by aldehyde dehydrogenase (NAD+): F3W81_11150, F3W81_13415, F3W81_15880, F3W81_16195, F3W81_18745.
